Pathway: Nucleocytoplasmic transport - Paramecium tetraurelia
KEGG pathway ptm03013
Organism: Paramecium tetraurelia (Eukaryotes > Protists > Alveolates > Ciliates)
The steps and any description are KEGG's general ones. This genome's genes are matched to them by orthology.
Class: Genetic Information Processing > Translation

Genes
GSPATT00002998001: hypothetical protein [K14298]
GSPATT00004692001: hypothetical protein [K14298]
GSPATT00012415001: hypothetical protein [K14298]
GSPATT00016352001: hypothetical protein [K14298]
GSPATT00033345001: hypothetical protein [K14298]
GSPATT00006307001: hypothetical protein [K14319]
GSPATT00009639001: hypothetical protein [K14319]
GSPATT00022586001: hypothetical protein [K10577]
GSPATT00033331001: hypothetical protein [K10577]
GSPATT00036380001: hypothetical protein [K10577]
GSPATT00038043001: hypothetical protein [K10577]
GSPATT00001821001: hypothetical protein [K14004]
GSPATT00017704001: hypothetical protein [K14004]
GSPATT00016993001: hypothetical protein [K14299]
GSPATT00025356001: hypothetical protein [K14314]
GSPATT00031538001: hypothetical protein [K14314]
GSPATT00001215001: hypothetical protein [K20724]
GSPATT00034467001: hypothetical protein [K23940]
GSPATT00007577001: hypothetical protein [K23583]
GSPATT00013492001: hypothetical protein [K23583]
GSPATT00015144001: hypothetical protein [K23583]
GSPATT00028302001: hypothetical protein [K23583]
GSPATT00029496001: hypothetical protein [K23583]
GSPATT00000526001: hypothetical protein [K15042]
GSPATT00002941001: hypothetical protein [K15042]
GSPATT00004651001: hypothetical protein [K15042]
GSPATT00006193001: hypothetical protein [K15042]
GSPATT00014549001: hypothetical protein [K15042]
GSPATT00018335001: hypothetical protein [K15042]
GSPATT00019785001: hypothetical protein [K15042]
GSPATT00019790001: hypothetical protein [K15042]
GSPATT00028231001: hypothetical protein [K15042]
GSPATT00029801001: hypothetical protein [K15042]
GSPATT00035020001: hypothetical protein [K15042]
GSPATT00036841001: hypothetical protein [K15042]
GSPATT00039292001: hypothetical protein [K15042]
PTMB.33: Importin alpha [K15042]
GSPATT00011325001: hypothetical protein [K14293]
GSPATT00025027001: hypothetical protein [K14293]
GSPATT00032536001: hypothetical protein [K14293]
GSPATT00033901001: hypothetical protein [K14293]
GSPATT00036254001: hypothetical protein [K14293]
GSPATT00038383001: hypothetical protein [K14293]
GSPATT00000153001: hypothetical protein [K18752]
GSPATT00003495001: hypothetical protein [K18752]
PTMB.342: Importin [K18752]
GSPATT00008191001: hypothetical protein [K15436]
GSPATT00010736001: hypothetical protein [K15436]
GSPATT00019492001: hypothetical protein [K15436]
GSPATT00024239001: hypothetical protein [K15436]
GSPATT00038922001: hypothetical protein [K15436]
GSPATT00005178001: hypothetical protein [K20221]
GSPATT00027026001: hypothetical protein [K20221]
GSPATT00008405001: hypothetical protein [K20222]
GSPATT00013008001: hypothetical protein [K20222]
GSPATT00032141001: hypothetical protein [K20222]
GSPATT00035072001: hypothetical protein [K20222]
GSPATT00036490001: hypothetical protein [K20222]
GSPATT00037733001: hypothetical protein [K20222]
GSPATT00006422001: hypothetical protein [K20223]
GSPATT00009728001: hypothetical protein [K20223]
GSPATT00011197001: hypothetical protein [K20223]
GSPATT00011468001: hypothetical protein [K20223]
GSPATT00013448001: hypothetical protein [K20223]
GSPATT00015406001: hypothetical protein [K20223]
GSPATT00016736001: hypothetical protein [K20223]
GSPATT00020057001: hypothetical protein [K20223]
GSPATT00022297001: hypothetical protein [K20223]
GSPATT00025079001: hypothetical protein [K20223]
GSPATT00036208001: hypothetical protein [K20223]
GSPATT00000885001: hypothetical protein [K20224]
GSPATT00008125001: hypothetical protein [K20224]
GSPATT00008701001: hypothetical protein [K20224]
GSPATT00011805001: hypothetical protein [K20224]
GSPATT00015062001: hypothetical protein [K13151]
GSPATT00031801001: hypothetical protein [K13151]
GSPATT00017933001: hypothetical protein [K18423]
GSPATT00022186001: hypothetical protein [K18423]
GSPATT00000520001: hypothetical protein [K18460]
GSPATT00003813001: hypothetical protein [K18460]
GSPATT00012385001: hypothetical protein [K18460]
GSPATT00016384001: hypothetical protein [K18460]
GSPATT00018323001: hypothetical protein [K18460]
GSPATT00019653001: hypothetical protein [K18460]
PTMB.38: hypothetical protein [K18460]
GSPATT00031439001: hypothetical protein [K07936]
GSPATT00034465001: hypothetical protein [K07936]
GSPATT00025791001: hypothetical protein [K03231]
GSPATT00029500001: hypothetical protein [K03231]
GSPATT00029908001: hypothetical protein [K03231]
GSPATT00030167001: hypothetical protein [K03231]
GSPATT00039721001: hypothetical protein [K03231]
GSPATT00006451001: hypothetical protein [K12882]
GSPATT00009753001: hypothetical protein [K12882]
GSPATT00018340001: hypothetical protein [K12883]
GSPATT00018795001: hypothetical protein [K12883]
GSPATT00024934001: hypothetical protein [K07562]
GSPATT00026719001: hypothetical protein [K07562]
GSPATT00029286001: hypothetical protein [K07562]
GSPATT00001994001: hypothetical protein [K12876]
GSPATT00005114001: hypothetical protein [K12876]
GSPATT00027102001: hypothetical protein [K12876]
GSPATT00014236001: hypothetical protein [K12877]
GSPATT00029413001: hypothetical protein [K12877]
GSPATT00035625001: hypothetical protein [K12877]
GSPATT00037128001: hypothetical protein [K12877]
GSPATT00028099001: hypothetical protein [K13025; EC 5.6.2.7]
GSPATT00029794001: hypothetical protein [K13025; EC 5.6.2.7]
GSPATT00012102001: hypothetical protein [K14324]
GSPATT00015534001: hypothetical protein [K14324]
GSPATT00031750001: hypothetical protein [K12881]
GSPATT00037251001: hypothetical protein [K14326; EC 5.6.2.5, 5.6.2.3]
GSPATT00017015001: hypothetical protein [K14327]
GSPATT00001774001: hypothetical protein [K12812; EC 5.6.2.7]
GSPATT00005317001: hypothetical protein [K12812; EC 5.6.2.7]
GSPATT00009104001: hypothetical protein [K12812; EC 5.6.2.7]
GSPATT00025153001: hypothetical protein [K12812; EC 5.6.2.7]
GSPATT00006374001: hypothetical protein [K13171]
GSPATT00009687001: hypothetical protein [K13171]
GSPATT00008233001: hypothetical protein [K12878]
GSPATT00011901001: hypothetical protein [K12878]
GSPATT00028946001: hypothetical protein [K12879]
GSPATT00003008001: hypothetical protein [K13176]
GSPATT00004701001: hypothetical protein [K13176]
GSPATT00017116001: hypothetical protein [K12880]
GSPATT00035222001: hypothetical protein [K12880]
GSPATT00011868001: hypothetical protein
